Pathway: Styrene degradation - Legionella antarctica
KEGG pathway lant00643
Organism: Legionella antarctica (Prokaryotes > Bacteria > other Gammaproteobacteria > Legionella)
Projected from a reference pathway through KEGG orthologs, so not all of it need apply to this organism.
Only part of this genome's gene assignments is listed here.
Class: Metabolism > Xenobiotics biodegradation and metabolism

Reactions:
* Homogentisate => 4-Maleylacetoacetate. Homogentisate + Oxygen <=> 4-Maleylacetoacetate (R02519, EC 1.13.11.5). Catalysed by homogentisate 1,2-dioxygenase: hmgA (TUM19329_15970).
* 4-Maleylacetoacetate <=> 4-Fumarylacetoacetate (R03181, EC 5.2.1.2). Catalysed by maleylacetoacetate isomerase: TUM19329_28290.
* 4-Fumarylacetoacetate => Fumarate + Acetoacetate. Acetoacetate + Fumarate <=> 4-Fumarylacetoacetate + H2O (R01364, EC 3.7.1.2). Catalysed by fumarylacetoacetate (FAA) hydrolase: TUM19329_28280.
* Acrylamide => Acrylic acid. Acrylic acid + Ammonia <=> Acrylamide + H2O (R05551, EC 3.5.1.4). Catalysed by amidase: gatAX (TUM19329_32250).
* 2-Phenylacetamide => Phenylacetic acid. 2-Phenylacetamide + H2O <=> Phenylacetic acid + Ammonia (R02540, EC 3.5.1.4). Catalysed by amidase: gatAX.
